Tryptophan metabolism in Lachnospiraceae nov ERR1022398
Subsystem of AGORA2 Lachnospiraceae nov ERR1022398, a genome-scale metabolic model of Lachnospiraceae nov ERR1022398, version 2.01. It holds 9 reactions and 8 genes.
Reactions are grouped by the subsystem they have in other AGORA2 strains.

1. Acetyl Coenzyme A C-Acetyltransferase, EC 2.3.1.9
   2 Acetyl-CoA ⇌ Acetoacetyl-CoA + CoA  (cytoplasm)
   Genes: ERR1022398.contigs.RAST.CDS.337 or ERR1022398.contigs.RAST.CDS.337
   Rhea 21039; KEGG R00238; MetaNetX MNXR95194

2. anthranilate synthase, EC 4.1.3.27
   chorismate + L-glutamine → anthranilate + L-glutamate + H+ + Pyruvate  (cytoplasm)
   Genes: ERR1022398.contigs.RAST.CDS.3351 and ERR1022398.contigs.RAST.CDS.3352
   MetaNetX MNXR32743

3. anthranilate phosphoribosyltransferase, EC 2.4.2.18
   anthranilate + 5-Phospho-alpha-D-ribose 1-diphosphate → Diphosphate + N-(5-Phospho-D-ribosyl)anthranilate  (cytoplasm)
   Genes: ERR1022398.contigs.RAST.CDS.942
   MetaNetX MNXR68365

4. phosphoribosylanthranilate isomerase, EC 5.3.1.24
   N-(5-Phospho-D-ribosyl)anthranilate ⇌ 1-(2-Carboxyphenylamino)-1-deoxy-D-ribulose 5-phosphate  (cytoplasm)
   Genes: ERR1022398.contigs.RAST.CDS.3354
   MetaNetX MNXR4422

5. indole-3-glycerol-phosphate synthase, EC 4.1.1.48
   1-(2-Carboxyphenylamino)-1-deoxy-D-ribulose 5-phosphate + H+ → C-(3-Indolyl)-glycerol 3-phosphate + CO2 + H2O  (cytoplasm)
   Genes: ERR1022398.contigs.RAST.CDS.3353
   MetaNetX MNXR3091

6. tryptophan synthase (indoleglycerol phosphate), EC 4.2.1.20
   C-(3-Indolyl)-glycerol 3-phosphate + L-serine → Glyceraldehyde 3-phosphate + H2O + L-tryptophan  (cytoplasm)
   Genes: ERR1022398.contigs.RAST.CDS.3355 and ERR1022398.contigs.RAST.CDS.3356
   MetaNetX MNXR7565

7. (1S,2R)-1-C-(indol-3-yl)glycerol 3-phosphate, EC 4.2.1.20
   C-(3-Indolyl)-glycerol 3-phosphate ⇌ Glyceraldehyde 3-phosphate + Indole  (cytoplasm)
   Genes: ERR1022398.contigs.RAST.CDS.3356 and ERR1022398.contigs.RAST.CDS.3355
   MetaNetX MNXR9546

8. tryptophan synthase (indole), EC 4.2.1.122, 4.2.1.20
   Indole + L-serine → H2O + L-tryptophan  (cytoplasm)
   Genes: ERR1022398.contigs.RAST.CDS.3356 and ERR1022398.contigs.RAST.CDS.3355

9. anthranilate synthase 2, EC 4.1.3.27
   chorismate + Ammonium → anthranilate + H2O + H+ + Pyruvate  (cytoplasm)
   Genes: ERR1022398.contigs.RAST.CDS.3352 and ERR1022398.contigs.RAST.CDS.3351
   MetaNetX MNXR81688